# Histidine metabolism - Oceanobacillus kimchii
KEGG pathway okm00340
Organism: Oceanobacillus kimchii (Prokaryotes > Bacteria > Bacilli > Oceanobacillus)
The steps and any description are KEGG's general ones. This genome's genes are matched to them by orthology.
Only part of this genome's gene assignments is listed here.
Class: Metabolism > Amino acid metabolism

Histidine biosynthesis, PRPP => histidine (module M00026, complete in this genome):
1) 5-Phospho-alpha-D-ribose 1-diphosphate <=> 1-(5-Phospho-D-ribosyl)-ATP. 1-(5-Phospho-D-ribosyl)-ATP + Diphosphate <=> ATP + 5-Phospho-alpha-D-ribose 1-diphosphate (R01071, EC 2.4.2.17). Catalysed by ATP phosphoribosyltransferase: hisG (ACN6MR_01900); ATP phosphoribosyltransferase regulatory subunit: hisZ (ACN6MR_01905).
2) 1-(5-Phospho-D-ribosyl)-ATP => Phosphoribosyl-AMP. 1-(5-Phospho-D-ribosyl)-ATP + H2O <=> Phosphoribosyl-AMP + Diphosphate (R04035, EC 3.6.1.31). Catalysed by phosphoribosyl-AMP cyclohydrolase / phosphoribosyl-ATP pyrophosphohydrolase: hisIE (ACN6MR_01870).
3) Phosphoribosyl-AMP => 5-(5-Phospho-D-ribosylaminoformimino)-1-(5-phosphoribosyl)-imidazole-4-carboxamide. Phosphoribosyl-AMP + H2O <=> 5-(5-Phospho-D-ribosylaminoformimino)-1-(5-phosphoribosyl)-imidazole-4-carboxamide (R04037, EC 3.5.4.19). Catalysed by phosphoribosyl-AMP cyclohydrolase / phosphoribosyl-ATP pyrophosphohydrolase: hisIE.
4) 5-(5-Phospho-D-ribosylaminoformimino)-1-(5-phosphoribosyl)-imidazole-4-carboxamide => N-(5'-Phospho-D-1'-ribulosylformimino)-5-amino-1-(5''-phospho-D-ribosyl)-4-imidazolecarboxamide. Reaction R04640.
5) N-(5'-Phospho-D-1'-ribulosylformimino)-5-amino-1-(5''-phospho-D-ribosyl)-4-imidazolecarboxamide => D-erythro-1-(Imidazol-4-yl)glycerol 3-phosphate. N-(5'-Phospho-D-1'-ribulosylformimino)-5-amino-1-(5''-phospho-D-ribosyl)-4-imidazolecarboxamide + L-Glutamine <=> D-erythro-1-(Imidazol-4-yl)glycerol 3-phosphate + 1-(5'-Phosphoribosyl)-5-amino-4-imidazolecarboxamide + L-Glutamate (R04558, EC 4.3.2.10). Catalysed by imidazole glycerol-phosphate synthase subunit HisF: hisF (ACN6MR_01875); imidazole glycerol-phosphate synthase subunit HisH: hisH (ACN6MR_01885).
6) D-erythro-1-(Imidazol-4-yl)glycerol 3-phosphate => 3-(Imidazol-4-yl)-2-oxopropyl phosphate. Reaction R03457.
7) 3-(Imidazol-4-yl)-2-oxopropyl phosphate <=> L-Histidinol phosphate. L-Histidinol phosphate + 2-Oxoglutarate <=> 3-(Imidazol-4-yl)-2-oxopropyl phosphate + L-Glutamate (R03243, EC 2.6.1.9). Catalysed by histidinol-phosphate aminotransferase: hisC (ACN6MR_01865), hisC (ACN6MR_08900).
8) L-Histidinol phosphate => L-Histidinol. Reaction R03013.
9) L-Histidinol => L-Histidinal. L-Histidinol + NAD+ <=> L-Histidinal + NADH + H+ (R03012, EC 1.1.1.23). Catalysed by histidinol dehydrogenase: hisD (ACN6MR_01895), hisD (ACN6MR_14835).
10) L-Histidinal => L-Histidine. L-Histidinal + H2O + NAD+ <=> L-Histidine + NADH + H+ (R01163, EC 1.1.1.23). Catalysed by histidinol dehydrogenase: hisD.

Modules complete in this genome:
- Histidine biosynthesis, PRPP => histidine (M00026)
